# alpha-Linolenic acid metabolism - Deinococcus puniceus
KEGG pathway dpu00592
Organism: Deinococcus puniceus (Prokaryotes > Bacteria > Deinococcota > Deinococcus)
Projected from a reference pathway through KEGG orthologs, so not all of it need apply to this organism.
Class: Metabolism > Lipid metabolism

[Reactions]
- 3-Oxo-OPC8-CoA => OPC6-CoA. OPC6-CoA + Acetyl-CoA <=> CoA + 3-Oxo-OPC8-CoA (R07891, EC 2.3.1.16). Catalysed by acetyl-CoA acyltransferase: SU48_05210.
- 3-Oxo-OPC6-CoA => OPC4-CoA. OPC4-CoA + Acetyl-CoA <=> CoA + 3-Oxo-OPC6-CoA (R07895, EC 2.3.1.16). Catalysed by acetyl-CoA acyltransferase: SU48_05210.
- 3-Oxo-OPC4-CoA => (+)-7-Isojasmonic acid CoA. (+)-7-Isojasmonic acid CoA + Acetyl-CoA <=> CoA + 3-Oxo-OPC4-CoA (R07899, EC 2.3.1.16). Catalysed by acetyl-CoA acyltransferase: SU48_05210.
